One subsystem of Path2Models BMID000000142517, a genome-scale metabolic model of Gorilla gorilla gorilla: 22 reactions and 37 genes.
The model assigns no subsystems; reactions are grouped by the KEGG pathway of their KEGG reaction, so a group may be only a fragment of its pathway. Arrows are two-way because the pipeline did not curate directions.

1. Butanoyl-CoA:oxygen 2-oxidoreductase, EC 1.3.3.6, 1.3.8.1, 1.3.8.7, 1.3.99.-, 1.3.99.2, 1.3.99.3
   H(+) + crotonoyl-CoA(4-) + FADH2 <=> H(+) + butanoyl-CoA + FAD  (intracellular)
   Genes: ACADSB or ACADS or ACADM or ACOX1 or ACOX3
   KEGG R01175

2. Butanoyl-CoA:(acceptor) 2,3-oxidoreductase, EC 1.3.1.44, 1.3.8.1, 1.3.99.2
   H(+) + NADH(2-) + crotonoyl-CoA(4-) <=> butanoyl-CoA + NAD(+)  (intracellular)
   Genes: ACADS or ACADSB or ACADM or ACOX1 or ACOX3
   KEGG R01171

3. Butanoate:CoA ligase (AMP-forming), EC 6.2.1.2, 6.2.1.30
   diphosphate(3-) + AMP + butanoyl-CoA <=> CoA + ATP + butyrate  (intracellular)
   Genes: LOC101148413 or ACSM4 or LOC101149481 or ACSM3
   KEGG R01176

4. Butanoyl-CoA:acetate CoA-transferase, EC 2.8.3.8
   acetyl-CoA(4-) + butyrate <=> butanoyl-CoA + acetate  (intracellular)
   Genes: LOC101148413 or ACSM4 or LOC101149481 or ACSM3
   KEGG R01179

5. (S)-3-Hydroxybutanoyl-CoA:NAD+ oxidoreductase, EC 1.1.1.157, 1.1.1.211, 1.1.1.35
   H(+) + NADH(2-) + acetoacetyl-CoA(4-) <=> (S)-3-hydroxybutanoyl-CoA(4-) + NAD(+)  (intracellular)
   Genes: EHHADH or HADH
   KEGG R01975

6. (S)-3-Hydroxybutanoyl-CoA hydro-lyase, EC 4.2.1.-, 4.2.1.116, 4.2.1.17, 4.2.1.55
   H2O + crotonoyl-CoA(4-) <=> (S)-3-hydroxybutanoyl-CoA(4-)  (intracellular)
   Genes: EHHADH or HADHA or ECHS1
   KEGG R03026

7. (S)-3-Hydroxybutanoyl-CoA:NADP+ oxidoreductase, EC 1.1.1.157, 1.1.1.35
   H(+) + acetoacetyl-CoA(4-) + NADPH <=> (S)-3-hydroxybutanoyl-CoA(4-) + NADP(+)  (intracellular)
   Genes: EHHADH or HADH
   KEGG R01976

8. Succinate-semialdehyde:NADP+ oxidoreductase, EC 1.2.1.16, 1.2.1.79
   2 H(+) + succinate(2-) + NADPH <=> 4-oxobutanoate + H2O + NADP(+)  (intracellular)
   Genes: ALDH5A1
   KEGG R00714

9. Succinate-semialdehyde:NAD+ oxidoreductase, EC 1.2.1.16, 1.2.1.24
   2 H(+) + NADH(2-) + succinate(2-) <=> 4-oxobutanoate + H2O + NAD(+)  (intracellular)
   Genes: ALDH5A1
   KEGG R00713

10. (R)-3-Hydroxybutanoate:NAD+ oxidoreductase, EC 1.1.1.30
   (R)-3-hydroxybutanoate + NAD(+) <=> H(+) + NADH(2-) + acetoacetate  (intracellular)
   Genes: LOC101129796 or BDH1
   KEGG R01361

11. (S)-3-hydroxy-3-methylglutaryl-CoA acetoacetate-lyase (acetyl-CoA-forming), EC 4.1.3.4
   acetoacetate + acetyl-CoA(4-) <=> (3S)-3-hydroxy-3-methylglutaryl-CoA(5-)  (intracellular)
   Genes: HMGCL
   KEGG R01360

12. acetyl-CoA:acetoacetyl-CoA C-acetyltransferase (thioester-hydrolysing, carboxymethyl-forming), EC 2.3.3.10, 4.1.3.5
   H(+) + CoA + (3S)-3-hydroxy-3-methylglutaryl-CoA(5-) <=> acetoacetyl-CoA(4-) + H2O + acetyl-CoA(4-)  (intracellular)
   Genes: HMGCS1 or HMGCS2
   KEGG R01978

13. Acetyl-CoA:acetyl-CoA C-acetyltransferase, EC 2.3.1.16, 2.3.1.9
   CoA + acetoacetyl-CoA(4-) <=> 2 acetyl-CoA(4-)  (intracellular)
   Genes: ACAT2 or ACAT1
   KEGG R00238

14. Acetyl-CoA:formate C-acetyltransferase, EC 1.97.1.4, 2.3.1.54
   CoA + pyruvate <=> acetyl-CoA(4-) + formate  (intracellular)
   Genes: PDHA2 or DLD or PDHB or DLAT or PDHX
   KEGG R00212

15. pyruvate:ferredoxin 2-oxidoreductase (CoA-acetylating), EC 1.2.7.-, 1.2.7.1
   H(+) + CO(2) + reduced ferredoxin + acetyl-CoA(4-) <=> CoA + oxidized ferredoxin + pyruvate  (intracellular)
   Genes: PDHA2 or DLD or PDHB or DLAT or PDHX
   KEGG R01196

16. 4-aminobutyrate transaminase (pyruvate dependent), EC 2.6.1.-, 2.6.1.96
   4-oxobutanoate + L-alanine zwitterion <=> 4-aminobutanoate + pyruvate  (intracellular)
   Genes: ABAT
   KEGG R10178

17. 4-aminobutanoate:2-oxoglutarate aminotransferase, EC 2.6.1.19
   4-oxobutanoate + L-glutamate <=> 4-aminobutanoate + 2-oxoglutarate  (intracellular)
   Genes: ABAT
   KEGG R01648

18. L-glutamate 1-carboxy-lyase (4-aminobutanoate-forming), EC 4.1.1.15, 4.1.1.19
   H(+) + L-glutamate <=> CO(2) + 4-aminobutanoate  (intracellular)
   Genes: GAD2 or GAD1
   KEGG R00261

19. 2-Hydroxyglutarate:(acceptor) 2-oxidoreductase, EC 1.1.99.2
   H(+) + 2-hydroxyglutarate(2-) + FAD <=> H(+) + 2-oxoglutarate + FADH2  (intracellular)
   Genes: L2HGDH
   KEGG R03534

20. succinyl-CoA:acetoacetate CoA-transferase, EC 2.8.3.5
   acetoacetate + succinyl-CoA(5-) <=> acetoacetyl-CoA(4-) + succinate(2-)  (intracellular)
   Genes: OXCT1 or OXCT2
   KEGG R00410

21. Acetoacetate:CoA ligase (AMP-forming), EC 6.2.1.16
   diphosphate(3-) + acetoacetyl-CoA(4-) + AMP <=> CoA + acetoacetate + ATP  (intracellular)
   Genes: AACS
   KEGG R01357

22. Succinate:ubiquinone oxidoreductase, EC 1.3.5.1
   succinate(2-) + Ubiquinone <=> Ubiquinol + fumarate(2-)  (intracellular)
   Genes: SDHC or SDHB or LOC101141792 or SDHA
   KEGG R02164

Genes: SDHC, SDHB, LOC101141792, SDHA, ACADSB, ACADS, ACADM, ACOX1, ACOX3, EHHADH, HADH, HADHA, ECHS1, ACAT2, ACAT1, HMGCS1, HMGCS2, HMGCL, LOC101129796, BDH1, OXCT1, OXCT2, ALDH5A1, ABAT, GAD2, GAD1, AACS, LOC101148413, ACSM4, LOC101149481, ACSM3, L2HGDH, PDHA2, DLD, PDHB, DLAT, PDHX

Subsystem: Butanoate metabolism